Glutathione metabolism in Thermoanaerobacter sp. (strain X514)
Subsystem of Path2Models BMID000000141917, a genome-scale metabolic model of Thermoanaerobacter sp. (strain X514). It holds 10 reactions and 13 genes.
The model assigns no subsystems; reactions are grouped by the KEGG pathway of their KEGG reaction, so a group may be only a fragment of its pathway. Arrows are two-way because the pipeline did not curate directions.

1. 6-phospho-D-gluconate:NADP+ 2-oxidoreductase (decarboxylating), EC 1.1.1.-, 1.1.1.44
   CO(2) + D-ribulose 5-phosphate(2-) + NADPH <=> 6-phosphonatooxy-D-gluconate + NADP(+)  (intracellular)
   Genes: Teth514_0139 or Teth514_1081 or Teth514_1416 or MetaCyc_GHCK_1115_MONOMER or MetaCyc_GHCK_1455_MONOMER or MetaCyc_GHCK_147_MONOMER
   KEGG R01528

2. D-glucose-6-phosphate:NADP+ 1-oxidoreductase, EC 1.1.1.49
   H(+) + 6-O-phosphono-D-glucono-1,5-lactone + NADPH <=> NADP(+) + beta-D-glucose 6-phosphate(2-)  (intracellular)
   Genes: Teth514_1417 or MetaCyc_GHCK_1456_MONOMER
   KEGG R00835, R02736

3. Isocitrate:NADP+ oxidoreductase (decarboxylating), EC 1.1.1.42
   CO(2) + 2-oxoglutarate + NADPH <=> NADP(+) + isocitrate(3-)  (intracellular)
   Genes: Teth514_0327
   KEGG R00267

4. S-adenosylmethioninamine:spermidine 3-aminopropyltransferase, EC 2.5.1.16, 2.5.1.22
   H(+) + 5'-S-methyl-5'-thioadenosine + spermine(4+) <=> spermidine(3+) + S-adenosylmethioninaminium  (intracellular)
   Genes: Teth514_1580
   KEGG R02869

5. S-adenosylmethioninamine:putrescine 3-aminopropyltransferase, EC 2.5.1.16
   H(+) + spermidine(3+) + 5'-S-methyl-5'-thioadenosine <=> putrescine + S-adenosylmethioninaminium  (intracellular)
   Genes: Teth514_1580 or MetaCyc_GHCK_1619_MONOMER
   KEGG R01920

6. S-adenosylmethioninamine:cadaverine 3-aminopropyltransferase, EC 2.5.1.16
   H(+) + 5'-S-methyl-5'-thioadenosine + aminopropylcadaverine <=> S-adenosylmethioninaminium + cadaverine  (intracellular)
   Genes: Teth514_1580
   KEGG R08359

7. (5-L-Glutamyl)-L-amino-acid 5-glutamyltransferase (cyclizing), EC 2.3.2.4
   H(+) + an L-amino acid + 5-oxo-L-prolinate <=> 5-L-glutamyl amino acid  (intracellular)
   KEGG R03749

8. glutathione:L-amino-acid 5-glutamyltransferase, EC 2.3.2.2
   H(+) + an L-amino acid + glutathione <=> 5-L-glutamyl amino acid + L-cysteinylglycine  (intracellular)
   KEGG R01262

9. L-cysteinylglycine dipeptidase, EC 3.4.11.1, 3.4.11.2, 3.4.11.23, 3.4.13.-, 3.4.13.18, 3.4.13.3
   H2O + L-cysteinylglycine <=> glycine + L-cysteine zwitterion  (intracellular)
   KEGG R00899

10. 5-oxo-L-proline amidohydrolase (ATP-hydrolysing), EC 3.5.2.9
   2 H2O + ATP + 5-oxo-L-prolinate <=> H(+) + ADP + L-glutamate + phosphate  (intracellular)
   Genes: MetaCyc_GHCK_428_MONOMER or MetaCyc_GHCK_2009_MONOMER
   KEGG R00251

Genes: Teth514_0139, Teth514_1081, Teth514_1416, MetaCyc_GHCK_1115_MONOMER, MetaCyc_GHCK_1455_MONOMER, MetaCyc_GHCK_147_MONOMER, Teth514_1417, MetaCyc_GHCK_1456_MONOMER, Teth514_1580, MetaCyc_GHCK_1619_MONOMER, Teth514_0327, MetaCyc_GHCK_428_MONOMER, MetaCyc_GHCK_2009_MONOMER